Clusters of the STRING functional association network
Organism: Oryza sativa Japonica Group

AKT phosphorylates targets in the cytosol, and HECT domain: A0A0P0WE49, Q0D796_ORYSJ, Q0INM5_ORYSJ, Q0J364_ORYSJ, Q0J365_ORYSJ, Q337S3_ORYSJ
Mixed, incl. Probable E3 ubiquitin-protein ligase XERICO-like, and Regulation of hydrogen peroxide biosynthetic process: Q0DXS5_ORYSJ, Q10NE1_ORYSJ, Q33B47_ORYSJ, Q5Z802_ORYSJ, Q6Z8T9_ORYSJ
LOG2-like, modified RING finger, C3HC5-type: A0A0P0WLY2, A0A0P0XDK8, Q10NY0_ORYSJ, Q8RUJ8_ORYSJ, Q94E82_ORYSJ
Disease resistance protein, RPW8-like, and Leucine Rich Repeat: A0A0N7KSI2, A0A0P0XM98, A0A0P0Y3Q3, B7F4D3_ORYSJ, C7IWS6_ORYSJ, Q0J5C4_ORYSJ, Q0JDZ5_ORYSJ, Q5JLD4_ORYSJ
Mostly uncharacterized, incl. MIS12/MIND type complex, and GTP-binding protein Obg/CgtA: A0A0P0WXB7, Q0J7U2_ORYSJ, OBGM, Q5TKG1_ORYSJ, Q5VQ46_ORYSJ, Q5ZAV5_ORYSJ, Q69LA3_ORYSJ, HOX24, Q6H733_ORYSJ, Q6K9G7_ORYSJ, Q6YVJ1_ORYSJ, Q6YVV8_ORYSJ, OsJ_16707, Q8LIH1_ORYSJ, prx4, Q9LGB3_ORYSJ
Mixed, incl. MIS12/MIND type complex, and GTP-binding protein Obg/CgtA: Q0J7U2_ORYSJ, OBGM, Q5TKG1_ORYSJ, Q5ZAV5_ORYSJ, Q69LA3_ORYSJ, Q6H733_ORYSJ, Q6K9G7_ORYSJ, Q6YVJ1_ORYSJ, Q6YVV8_ORYSJ, OsJ_16707, prx4
Mixed, incl. GTP-binding protein Obg/CgtA, and CSC1/OSCA1-like, 7TM region: OBGM, Q5TKG1_ORYSJ, Q6H733_ORYSJ, Q6YVJ1_ORYSJ, Q6YVV8_ORYSJ, prx4
Mixed, incl. Bowman-Birk type proteinase inhibitor, and Homeobox-leucine zipper protein, class I, plant: A0A0P0WXB7, Q5VQ46_ORYSJ, HOX24, Q8LIH1_ORYSJ, Q9LGB3_ORYSJ
Uncharacterized: A2ZX08_ORYSJ, B9FKV0_ORYSJ, Q5NBP8_ORYSJ, Q5TKN9_ORYSJ, Q75KZ0_ORYSJ, Q9LDG6_ORYSJ
Mixed, incl. Cell-cell signaling involved in cell fate commitment, and Uncharacterized protein YML079W-like: A0A0P0W4F8, A0A0P0WR41, OsCLE801, OsJ_12722, B1157F01.19, Q6Z0R0_ORYSJ, P0665C04.13
Mostly uncharacterized, incl. Tetratricopeptide repeat protein POLLENLESS 3/SULFUR DEFICIENCY-INDUCED 1, and PIN domain: A0A0P0W024, A0A0P0W2Z3, A0A0P0W330, A0A0P0W4L2, A0A0P0WKM0, A0A0P0XBC4, Q0JF76_ORYSJ, Q10R20_ORYSJ, Q10RB0_ORYSJ, Q53P84_ORYSJ, Q5JK27_ORYSJ, Q654Y4_ORYSJ, Q67UA7_ORYSJ, Q69JE7_ORYSJ, Q6ETD0_ORYSJ, Q6H639_ORYSJ, Q6Z4C8_ORYSJ, Q7X6C4_ORYSJ, Q8H558_ORYSJ, Q943L0_ORYSJ, Q9SNL4_ORYSJ
Mixed, incl. Tetratricopeptide repeat protein POLLENLESS 3/SULFUR DEFICIENCY-INDUCED 1, and PIN domain: A0A0P0W024, A0A0P0W2Z3, A0A0P0W4L2, A0A0P0XBC4, Q0JF76_ORYSJ, Q10RB0_ORYSJ, Q53P84_ORYSJ, Q5JK27_ORYSJ, Q654Y4_ORYSJ, Q67UA7_ORYSJ, Q69JE7_ORYSJ, Q6Z4C8_ORYSJ, Q7X6C4_ORYSJ, Q8H558_ORYSJ, Q943L0_ORYSJ, Q9SNL4_ORYSJ
Mixed, incl. Tetratricopeptide repeat, and PIN domain: A0A0P0XBC4, Q0JF76_ORYSJ, Q53P84_ORYSJ, Q654Y4_ORYSJ, Q69JE7_ORYSJ, Q943L0_ORYSJ
Mixed, incl. CLASP N terminal, and Myosin XI tail binding: A0A0P0W024, A0A0P0W2Z3, A0A0P0W4L2, Q5JK27_ORYSJ, Q6Z4C8_ORYSJ, Q7X6C4_ORYSJ, Q9SNL4_ORYSJ
Mixed, incl. Putative nucleotide-diphospho-sugar transferase At1g28695/At4g15970-like, and Nucleotide-sugar transporter: A0A0N7KEB3, A0A0N7KF82, A0A0N7KKP2, A0A0P0V9N0, A0A0P0VC61, A0A0P0VIR4, A0A0P0VSW9, A0A0P0WE02, A0A0P0WQU7, A0A0P0X1E9, A0A0P0X9D8, A0A0P0XD66, A0A0P0XPI5, A0A0P0XWT9, A0A0P0YBI3, B9F661_ORYSJ, B9FV09_ORYSJ, C7J8L9_ORYSJ, Q0D3C7_ORYSJ, Q0D3D7_ORYSJ, Q0DYK5_ORYSJ, Q0J2R6_ORYSJ, Q0J4Q5_ORYSJ, Q0JR16_ORYSJ, Q338I5_ORYSJ, CSTLP3, Q5N8V2_ORYSJ, PROT1, OJA1212_C06.5, CDKF-4, HOX5, Q7X741_ORYSJ, CSTLP4, Q852E2_ORYSJ, Q9LWX9_ORYSJ
Mixed, incl. Putative nucleotide-diphospho-sugar transferase At1g28695/At4g15970-like, and Nucleotide-sugar transporter: A0A0N7KEB3, A0A0N7KKP2, A0A0P0VC61, A0A0P0VIR4, A0A0P0VSW9, A0A0P0WE02, A0A0P0WQU7, A0A0P0X1E9, A0A0P0XPI5, A0A0P0XWT9, A0A0P0YBI3, B9F661_ORYSJ, Q0DYK5_ORYSJ, Q0J4Q5_ORYSJ, Q0JR16_ORYSJ, CSTLP3, Q5N8V2_ORYSJ, PROT1, Q7X741_ORYSJ, CSTLP4, Q852E2_ORYSJ
Mixed, incl. Putative nucleotide-diphospho-sugar transferase At1g28695/At4g15970-like, and Toll/interleukin-1 receptor homology (TIR) domain superfamily: A0A0N7KEB3, A0A0P0VC61, A0A0P0VIR4, A0A0P0VSW9, A0A0P0WE02, A0A0P0XPI5, A0A0P0XWT9, Q0DYK5_ORYSJ, Q0J4Q5_ORYSJ, Q5N8V2_ORYSJ, Q7X741_ORYSJ, Q852E2_ORYSJ
Mixed, incl. Putative nucleotide-diphospho-sugar transferase At1g28695/At4g15970-like, and Toll/interleukin-1 receptor homology (TIR) domain superfamily: A0A0P0VIR4, A0A0P0WE02, A0A0P0XPI5, A0A0P0XWT9, Q0DYK5_ORYSJ, Q0J4Q5_ORYSJ, Q5N8V2_ORYSJ
Mixed, incl. Nucleotide-sugar transporter, and Amino-acid transport: A0A0P0X1E9, A0A0P0YBI3, B9F661_ORYSJ, PROT1, CSTLP4
Mostly uncharacterized, incl. Mon1-Ccz1 complex, and Methyltransferase FkbM: A0A0N7KF82, A0A0P0V9N0, A0A0P0X9D8, A0A0P0XD66, B9FV09_ORYSJ, C7J8L9_ORYSJ, Q0D3C7_ORYSJ, Q0D3D7_ORYSJ, Q0J2R6_ORYSJ, Q338I5_ORYSJ, OJA1212_C06.5, CDKF-4, HOX5, Q9LWX9_ORYSJ
Mixed, incl. Methyltransferase FkbM, and Regulation of exocytosis: A0A0P0V9N0, B9FV09_ORYSJ, C7J8L9_ORYSJ, Q0D3C7_ORYSJ, Q0D3D7_ORYSJ, Q9LWX9_ORYSJ
Mixed, incl. Mon1-Ccz1 complex, and Homeobox-DDT domain protein RLT1/2: A0A0P0X9D8, Q0J2R6_ORYSJ, Q338I5_ORYSJ, OJA1212_C06.5, CDKF-4, HOX5
Mixed, incl. Malectin domain, and Response to symbiotic fungus: A0A0N7KCD6, A0A0P0VJH3, A0A0P0W899, B7EMY9_ORYSJ, Q2QWU6_ORYSJ, Q2R2K6_ORYSJ, Q657S8_ORYSJ, Q6EUF7_ORYSJ, IRL3, Q8L3T8_ORYSJ
Mixed, incl. Response to symbiotic fungus, and Malectin domain: A0A0P0VJH3, A0A0P0W899, Q657S8_ORYSJ, IRL3, Q8L3T8_ORYSJ
Skotomorphogenesis, and Leucine Rich Repeat: A0A0N7KNE6, A0A0N7KPJ8, A0A0P0V387, A0A0P0XG73, A0A0P0XTM6
Mixed, incl. Leucine-rich repeats, typical (most populated) subfamily, and Receptor-like protein 23-like: A0A0P0UYE3, A0A0P0VF15, B9G9U6_ORYSJ, Q0ITV5_ORYSJ, Q6F383_ORYSJ
Mixed, incl. NACHT domain, and Pollen receptor-like kinase 1-6/SFR4-like: A0A0P0V4D1, A0A0P0VEX0, A0A0P0Y3E8, Q0D7F8_ORYSJ, Q2R0M5_ORYSJ
Complex I biogenesis: A0A0N7KTY4, A0A0P0V8S9, A0A0P0W8G3, A0A0P0W962, A0A0P0XPX5, A0A0P0Y9J6, A0A0P0Y9J9, COX2, ndhC, ndhD, ndhF, ndhH, ndhJ, ndhK, ndhI, MT-CYB, ndhB1, ndhB2, ndhA, COX1, Q0DVH3_ORYSJ, CYCB1-2, Q0IVE4_ORYSJ, Q10LE6_ORYSJ, Q10MD5_ORYSJ, Q10MU1_ORYSJ, Q10Q21_ORYSJ, Q10QL6_ORYSJ, Q10R04_ORYSJ, NAD9, Q5Z7T4_ORYSJ, Q69WE3_ORYSJ, Q6ETY2_ORYSJ, Q6I5H0_ORYSJ, Q6K3D6_ORYSJ, Q6K6A4_ORYSJ, Q6L4W7_ORYSJ, nad9, Q7XBT1_ORYSJ, Q7XZW1_ORYSJ, Q84SD6_ORYSJ, Q8GS72_ORYSJ, Q8H2T7_ORYSJ, nad2, orf160, nad4L, nad4, nad3, nad7, orf183, nad6, nad5, cox3, nad1, Q8W0E8_ORYSJ, Q8W317_ORYSJ
Complex I biogenesis: A0A0P0V8S9, A0A0P0W8G3, A0A0P0XPX5, A0A0P0Y9J6, COX2, ndhC, ndhD, ndhF, ndhH, ndhJ, ndhK, ndhI, MT-CYB, ndhB1, ndhA, COX1, Q0DVH3_ORYSJ, CYCB1-2, Q0IVE4_ORYSJ, Q10LE6_ORYSJ, Q10MD5_ORYSJ, Q10MU1_ORYSJ, Q10Q21_ORYSJ, Q10QL6_ORYSJ, Q10R04_ORYSJ, NAD9, Q5Z7T4_ORYSJ, Q69WE3_ORYSJ, Q6ETY2_ORYSJ, Q6I5H0_ORYSJ, Q6K3D6_ORYSJ, Q6K6A4_ORYSJ, Q6L4W7_ORYSJ, nad9, Q7XBT1_ORYSJ, Q7XZW1_ORYSJ, Q84SD6_ORYSJ, Q8GS72_ORYSJ, Q8H2T7_ORYSJ, nad2, nad4L, nad4, nad3, nad7, nad6, nad5, nad1, Q8W0E8_ORYSJ, Q8W317_ORYSJ
NADH dehydrogenase (ubiquinone) activity, and Complex I biogenesis: A0A0P0V8S9, A0A0P0W8G3, A0A0P0Y9J6, Q0DVH3_ORYSJ, CYCB1-2, Q0IVE4_ORYSJ, Q10MD5_ORYSJ, Q10MU1_ORYSJ, Q10Q21_ORYSJ, Q10QL6_ORYSJ, Q10R04_ORYSJ, NAD9, Q5Z7T4_ORYSJ, Q69WE3_ORYSJ, Q6ETY2_ORYSJ, Q6I5H0_ORYSJ, Q6K3D6_ORYSJ, Q6K6A4_ORYSJ, Q6L4W7_ORYSJ, nad9, Q7XBT1_ORYSJ, Q7XZW1_ORYSJ, Q84SD6_ORYSJ, Q8GS72_ORYSJ, nad2, nad4L, nad4, nad3, nad7, nad6, nad5, nad1, Q8W0E8_ORYSJ, Q8W317_ORYSJ
NADH dehydrogenase (ubiquinone) activity, and [NiFe]-hydrogenase, large subunit: A0A0P0W8G3, A0A0P0Y9J6, Q0DVH3_ORYSJ, CYCB1-2, Q0IVE4_ORYSJ, Q10MD5_ORYSJ, Q10MU1_ORYSJ, Q10QL6_ORYSJ, Q5Z7T4_ORYSJ, Q6L4W7_ORYSJ, nad9, Q7XBT1_ORYSJ, Q7XZW1_ORYSJ, Q84SD6_ORYSJ, Q8GS72_ORYSJ, nad2, nad4L, nad4, nad3, nad7, nad6, nad5, nad1, Q8W0E8_ORYSJ
Mitochondrial electron transport, NADH to ubiquinone, and Complex I biogenesis: A0A0P0W8G3, A0A0P0Y9J6, Q0DVH3_ORYSJ, Q0IVE4_ORYSJ, Q10MD5_ORYSJ, Q10MU1_ORYSJ, Q10QL6_ORYSJ, Q5Z7T4_ORYSJ, Q6L4W7_ORYSJ, Q7XBT1_ORYSJ, Q7XZW1_ORYSJ, Q84SD6_ORYSJ, Q8GS72_ORYSJ
Mixed, incl. Peptide hormone binding, and ADP binding: A0A0N7KSN8, A0A0P0WR69, A0A0P0XR54, A0A0P0YAC1, Q5VPE6_ORYSJ
Mixed, incl. Mitochondrial electron transport, NADH to ubiquinone, and Ribosomal protein/NADH dehydrogenase domain: A0A0P0W8G3, Q0IVE4_ORYSJ, Q10QL6_ORYSJ, Q6L4W7_ORYSJ, Q7XBT1_ORYSJ, Q7XZW1_ORYSJ, Q84SD6_ORYSJ, Q8GS72_ORYSJ
Ubiquinone, and NADH-ubiquinone oxidoreductase chain 4L/K: nad2, nad4L, nad4, nad3, nad1
Mixed, incl. Ubiquinol-cytochrome-c reductase activity, and Ubiquinone: A0A0P0V8S9, Q10Q21_ORYSJ, Q10R04_ORYSJ, NAD9, Q69WE3_ORYSJ, Q6ETY2_ORYSJ, Q6I5H0_ORYSJ, Q6K3D6_ORYSJ, Q6K6A4_ORYSJ, Q8W317_ORYSJ
Ubiquinone, and ubiquinone-6 metabolic process: A0A0P0V8S9, NAD9, Q69WE3_ORYSJ, Q6K6A4_ORYSJ, Q8W317_ORYSJ
Quinone: ndhC, ndhD, ndhF, ndhH, ndhJ, ndhK, ndhI, ndhB1, ndhA, Q8H2T7_ORYSJ
Quinone: ndhH, ndhK, ndhI, ndhA, Q8H2T7_ORYSJ
Cytochrome-c oxidase activity, and NADH-ubiquinone/plastoquinone oxidoreductase, chain 3: A0A0P0W962, A0A0P0Y9J9, orf160, orf183, cox3
